Molybdopterin biosynthesis in Ustilago trichophora

Class: Cofactor biosynthesis. Proteins placed by automatic annotation (unreviewed entries).

Member: molybdopterin molybdotransferase (EC 2.10.1.1); molybdopterin adenylyltransferase (EC 2.7.7.75). Genes: UTRI_06574 (A0A5C3ELD2), UTRI_06574_B (A0A5C3ENQ0)
  adenylyl-molybdopterin + molybdate = Mo-molybdopterin + AMP + H(+) [RHEA:35047]
  molybdopterin + ATP + H(+) = adenylyl-molybdopterin + diphosphate [RHEA:31331]
Member: cyclic pyranopterin monophosphate synthase (EC 4.6.1.17); GTP 3',8-cyclase (EC 4.1.99.22). Genes: UTRI_00104_B (A0A5C3DNI8), UTRI_00104 (A0A5C3DQT6)
  (8S)-3',8-cyclo-7,8-dihydroguanosine 5'-triphosphate = cyclic pyranopterin phosphate + diphosphate [RHEA:49580]
  GTP + AH2 + S-adenosyl-L-methionine = (8S)-3',8-cyclo-7,8-dihydroguanosine 5'-triphosphate + 5'-deoxyadenosine + L-methionine + A + H(+) [RHEA:49576]
Other members. Genes: UTRI_06140_B (A0A5C3EH47)
